Receptor: FLRT2
Organism: Ovis aries

Ligands in cell-cell communication lists:
1. FLRT2: listed by ConnectomeDB2025; inferred from the human pair; PMID 16440004
2. FN1: listed by ConnectomeDB2025; inferred from the human pair; PMID 24585683
3. UNC5A: listed by ConnectomeDB2025; inferred from the human pair; PMID 26633812
4. UNC5B: listed by ConnectomeDB2025; inferred from the human pair; PMID 21673655, 26633812
5. UNC5C: listed by ConnectomeDB2025; inferred from the human pair; PMID 26633812
6. UNC5D: listed by ConnectomeDB2025; inferred from the human pair; PMID 21673655, 26633812